Fatty acid biosynthesis in Cyanidioschyzon merolae strain 10D
Subsystem of Path2Models BMID000000141432, a genome-scale metabolic model of Cyanidioschyzon merolae strain 10D. It holds 29 reactions and 15 genes.
The model assigns no subsystems; reactions are grouped by the KEGG pathway of their KEGG reaction, so a group may be only a fragment of its pathway. Arrows are two-way because the pipeline did not curate directions.

reaction | equation | compartment | EC | gene rule | PMID
R07765 | H(+) + NADH(2-) + (2E)-Octadecenoyl-[acp] <=> Octadecanoyl-[acyl-carrier protein] + NAD(+) | intracellular | 1.3.1.93 | CYME_CMT381C or CYME_CMD146C | -
Acyl-[acyl-carrier-protein],hydrogen-donor:oxygen oxidoreductase | Oleoyl-[acyl-carrier protein] + 2 H2O + an oxidized electron acceptor <=> Octadecanoyl-[acyl-carrier protein] + AH2 + dioxygen | intracellular | 1.14.19.2 | CYME_CMJ201C or CYME_CMM045C | -
Hexadecanoyl-[acyl-carrier protein]:malonyl-CoA C-acyltransferase(decarboxylating, oxoacyl- and enoyl-reducing) | H(+) + NADH(2-) + trans-Hexadec-2-enoyl-[acp] <=> NAD(+) + palmitoyl-[acyl-carrier protein] | intracellular | 1.3.1.9, 2.3.1.86 | CYME_CMT381C | -
R07762 | CO(2) + 3-Oxostearoyl-[acp] + holo-[acyl-carrier protein] <=> carboxyacetyl-[acyl-carrier protein] + palmitoyl-[acyl-carrier protein] | intracellular | 2.3.1.179, 2.3.1.199, 2.3.1.41 | CML329C or CYME_CMM286C | -
Hexadecanoyl-[acyl-carrier protein:malonyl-CoA C-acyltransferase(decarboxylating, oxoacyl- and enoyl-reducing and thioester-hydrolysing) | H(+) + trans-Hexadec-2-enoyl-[acp] + NADPH <=> NADP(+) + palmitoyl-[acyl-carrier protein] | intracellular | 1.3.1.10, 2.3.1.85 | CYME_CMT381C | -
R07763 | H(+) + 3-Oxostearoyl-[acp] + NADPH <=> 3-Hydroxyoctadecanoyl-[acp] + NADP(+) | intracellular | 1.1.1.100 | CMK172C | -
R07764 | H2O + (2E)-Octadecenoyl-[acp] <=> 3-Hydroxyoctadecanoyl-[acp] | intracellular | 4.2.1.134 | CYME_CMR006C | -
Tetradecanoyl-[acyl-carrier protein]:malonyl-CoA C-acyltransferase(decarboxylating, oxoacyl- and enoyl-reducing and thioester-hydrolysing) | H(+) + trans-Tetradec-2-enoyl-[acp] + NADPH <=> NADP(+) + myristoyl-[acyl-carrier protein] | intracellular | 1.3.1.10, 2.3.1.85 | CYME_CMT381C | -
Tetradecanoyl-[acyl-carrier protein]:malonyl-[acyl-carrier-protein] C-acyltransferase (decarboxylating) | CO(2) + 3-oxopalmitoyl-[acyl-carrier protein] + holo-[acyl-carrier protein] <=> carboxyacetyl-[acyl-carrier protein] + myristoyl-[acyl-carrier protein] | intracellular | 2.3.1.179, 2.3.1.180, 2.3.1.41, 2.3.1.85, 2.3.1.86 | CML329C or CYME_CMM286C | -
dodecanoyl-[acyl-carrier-protein]:malonyl-[acyl-carrier-protein] C-acyltransferase (decarboxylating) | CO(2) + 3-Oxotetradecanoyl-[acp] + holo-[acyl-carrier protein] <=> carboxyacetyl-[acyl-carrier protein] + a dodecanoyl-[acp] | intracellular | 2.3.1.179, 2.3.1.180, 2.3.1.41, 2.3.1.85, 2.3.1.86 | CML329C or CYME_CMM286C | -
Dodecanoyl-[acyl-carrier protein]:malonyl-CoA C-acyltransferase(decarboxylating, oxoacyl- and enoyl-reducing) | H(+) + NADH(2-) + trans-Dodec-2-enoyl-[acp] <=> a dodecanoyl-[acp] + NAD(+) | intracellular | 1.3.1.9, 2.3.1.86 | CYME_CMT381C | -
Dodecanoyl-[acyl-carrier protein]: malonyl-CoA C-acyltransferase(decarboxylating, oxoacyl- and enoyl-reducing and thioester-hydrolysing) | H(+) + trans-Dodec-2-enoyl-[acp] + NADPH <=> NADP(+) + a dodecanoyl-[acp] | intracellular | 1.3.1.10, 2.3.1.85 | CYME_CMT381C | -
Decanoyl-[acyl-carrier protein]:malonyl-CoA C-acyltransferase(decarboxylating, oxoacyl- and enoyl-reducing and thioester-hydrolysing) | H(+) + trans-Dec-2-enoyl-[acp] + NADPH <=> decanoyl-[acyl-carrier protein] + NADP(+) | intracellular | 1.3.1.10, 2.3.1.85 | CYME_CMT381C | -
Decanoyl-[acyl-carrier protein]:malonyl-[acyl-carrier-protein] C-acyltransferase (decarboxylating) | CO(2) + 3-Oxododecanoyl-[acp] + holo-[acyl-carrier protein] <=> decanoyl-[acyl-carrier protein] + carboxyacetyl-[acyl-carrier protein] | intracellular | 2.3.1.179, 2.3.1.180, 2.3.1.41, 2.3.1.85, 2.3.1.86 | CML329C or CYME_CMM286C | -
Decanoyl-[acyl-carrier protein]:malonyl-CoA C-acyltransferase(decarboxylating, oxoacyl- and enoyl-reducing) | H(+) + NADH(2-) + trans-Dec-2-enoyl-[acp] <=> decanoyl-[acyl-carrier protein] + NAD(+) | intracellular | 1.3.1.9, 2.3.1.86 | CYME_CMT381C | -
Tetradecanoyl-[acyl-carrier protein]:malonyl-CoA C-acyltransferase(decarboxylating, oxoacyl- and enoyl-reducing) | H(+) + NADH(2-) + trans-Tetradec-2-enoyl-[acp] <=> myristoyl-[acyl-carrier protein] + NAD(+) | intracellular | 1.3.1.9, 2.3.1.86 | CYME_CMT381C | -
Octanoyl-[acyl-carrier protein]:malonyl-CoA C-acyltransferase(decarboxylating, oxoacyl- and enoyl-reducing) | H(+) + NADH(2-) + trans-Oct-2-enoyl-[acp] <=> NAD(+) + octanoyl-[acyl-carrier protein] | intracellular | 1.3.1.9, 2.3.1.86 | CYME_CMT381C | -
Hexanoyl-[acyl-carrier protein]:malonyl-CoA C-acyltransferase(decarboxylating, oxoacyl- and enoyl-reducing) | H(+) + NADH(2-) + trans-Hex-2-enoyl-[acp] <=> Hexanoyl-[acp] + NAD(+) | intracellular | 1.3.1.9, 2.3.1.86 | CYME_CMT381C | -
hexanoyl-[acyl-carrier protein]:malonyl-[acyl-carrier-protein] C-acyltransferase (decarboxylating) | CO(2) + 3-Oxooctanoyl-[acp] + holo-[acyl-carrier protein] <=> carboxyacetyl-[acyl-carrier protein] + Hexanoyl-[acp] | intracellular | 2.3.1.179, 2.3.1.180, 2.3.1.41, 2.3.1.85, 2.3.1.86 | CML329C or CYME_CMM286C | -
Hexanoyl-[acyl-carrier protein]:oxoacyl- and enoyl-reducing and thioester-hydrolysing) | H(+) + trans-Hex-2-enoyl-[acp] + NADPH <=> Hexanoyl-[acp] + NADP(+) | intracellular | 1.3.1.10, 2.3.1.85 | CYME_CMT381C | -
Octanoyl-[acyl-carrier protein]:malonyl-CoA C-acyltransferase(decarboxylating, oxoacyl- and enoyl-reducing and thioester-hydrolysing) | H(+) + trans-Oct-2-enoyl-[acp] + NADPH <=> NADP(+) + octanoyl-[acyl-carrier protein] | intracellular | 1.3.1.10, 2.3.1.85 | CYME_CMT381C | -
Butyryl-[acyl-carrier protein]:malonyl-CoA C-acyltransferase(decarboxylating, oxoacyl- and enoyl-reducing and thioester-hydrolysing) | H(+) + But-2-enoyl-[acyl-carrier protein] + NADPH <=> Butyryl-[acp] + NADP(+) | intracellular | 1.3.1.10 | CYME_CMT381C | -
butyryl-[acyl-carrier protein]:malonyl-[acyl-carrier-protein] C-acyltransferase (decarboxylating) | CO(2) + 3-Oxohexanoyl-[acp] + holo-[acyl-carrier protein] <=> carboxyacetyl-[acyl-carrier protein] + Butyryl-[acp] | intracellular | 2.3.1.179, 2.3.1.180, 2.3.1.41, 2.3.1.85, 2.3.1.86 | CML329C or CYME_CMM286C | -
Butyryl-[acyl-carrier protein]:malonyl-CoA C-acyltransferase(decarboxylating, oxoacyl- and enoyl-reducing) | H(+) + NADH(2-) + But-2-enoyl-[acyl-carrier protein] <=> Butyryl-[acp] + NAD(+) | intracellular | 1.3.1.9, 2.3.1.86 | CYME_CMT381C | -
Octanoyl-[acyl-carrier protein]:malonyl-[acyl-carrier-protein] C-acyltransferase (decarboxylating) | CO(2) + 3-Oxodecanoyl-[acp] + holo-[acyl-carrier protein] <=> carboxyacetyl-[acyl-carrier protein] + octanoyl-[acyl-carrier protein] | intracellular | 2.3.1.179, 2.3.1.180, 2.3.1.41, 2.3.1.85, 2.3.1.86 | CML329C or CYME_CMM286C | -
Malonyl-CoA:[acyl-carrier-protein] S-malonyltransferase | CoA + carboxyacetyl-[acyl-carrier protein] <=> malonyl-CoA(5-) + holo-[acyl-carrier protein] | intracellular | 2.3.1.0, 2.3.1.39, 2.3.1.85, 2.3.1.86 | CYME_CMT420C | -
Acyl-[acyl-carrier-protein]:malonyl-[acyl-carrier-protein] C-acyltransferase (decarboxylating) | acetyl-[acyl-carrier protein] + carboxyacetyl-[acyl-carrier protein] <=> acetoacetyl-[acyl-carrier protein] + CO(2) + holo-[acyl-carrier protein] | intracellular | 2.3.1.179, 2.3.1.180, 2.3.1.41, 2.3.1.85, 2.3.1.86 | CML329C or CYME_CMM286C | -
Acetyl-CoA:carbon-dioxide ligase (ADP-forming) | H(+) + malonyl-CoA(5-) + ADP + phosphate <=> acetyl-CoA(4-) + ATP + bicarbonate | intracellular | 6.4.1.2 | CYME_CMM188C or CYME_CMS299C or accA | -
Palmitate:CoA ligase (AMP-forming) | diphosphate(3-) + AMP + palmitoyl-CoA <=> palmitate + CoA + ATP | intracellular | 6.2.1.12, 6.2.1.3 | CYME_CME186C or CYME_CML197C or CYME_CMT459C | -

Genes: CYME_CMT381C, CYME_CMD146C, CML329C, CYME_CMM286C, CYME_CMT420C, CYME_CME186C, CYME_CML197C, CYME_CMT459C, CYME_CMM188C, CYME_CMS299C, accA, CMK172C, CYME_CMR006C, CYME_CMJ201C, CYME_CMM045C